Caprolactam degradation - Dermacoccus abyssi
KEGG pathway day00930
Organism: Dermacoccus abyssi (Prokaryotes > Bacteria > Actinomycetota > Dermacoccus)
The steps and any description are KEGG's general ones. This genome's genes are matched to them by orthology.
Class: Metabolism > Xenobiotics biodegradation and metabolism

Reactions
- Adipate semialdehyde => Adipate. Adipate semialdehyde + NADP+ + H2O <=> Adipate + NADPH + H+ (R05099, EC 1.2.1.4). Catalysed by NADP-dependent aldehyde dehydrogenase: FV141_11200.
- 5-Carboxy-2-pentenoyl-CoA => (3S)-3-Hydroxyadipyl-CoA. 5-Carboxy-2-pentenoyl-CoA + H2O <=> (3S)-3-Hydroxyadipyl-CoA (R06942, EC 4.2.1.17). Catalysed by enoyl-CoA hydratase: FV141_04390.

Compounds on the reference map, across all species
Cyclohexanone; Cyclohexylamine; Cyclohexanol; 2-Hydroxycyclohexan-1-one; N-(6-Aminohexanoyl)-6-aminohexanoate; epsilon-Caprolactone; 3-Oxoadipyl-CoA; 6-Aminohexanoate; Cyclohexylsulfamate; 6-Hydroxyhexan-6-olide; trans-1,2-Cyclohexanediol; 1,8-Diazacyclotetradecane-2,9-dione; Adipate semialdehyde; 6-Hydroxyhexanoic acid; Adipate; Cyclohexane-1,2-dione; epsilon-Caprolactam; Cyclohexane; N-Cyclohexylformamide; Cyclohexyl isocyanide; cis-1,2-Cyclohexanediol; Adipyl-CoA; 5-Carboxy-2-pentenoyl-CoA; (3S)-3-Hydroxyadipyl-CoA; [N-(6-Aminohexanoyl)]n; 6-Aminohexanoate cyclic oligomer

Related pathways
- Benzoate degradation
